Transport, Outer Membrane in Mycobacterium mucogenicum CSUR P2099
Subsystem of EMBL GEMs Mycobacterium mucogenicum CSUR P2099, a genome-scale metabolic model of Mycobacterium mucogenicum CSUR P2099. It holds 14 reactions and 1 gene.
The model file names no subsystems; reactions are grouped by the subsystem or pathway that their identifiers have in BiGG, VMH, KEGG or MetaCyc, so a group may be only a fragment of its pathway.

reaction | equation | compartment | EC | gene rule | PMID
3MBtex: 3-methylbutanoic acid transport via diffusion (extracellular to periplasm) | 3-Methylbutanoic acid [extracellular space] ⇌ 3-Methylbutanoic acid [periplasm] | several | - | arfA [WP_020098911_1] | -
3OXOADPt_ex: 3OXOADPt LPAREN ex RPAREN | 3-Oxoadipate [extracellular space] ⇌ 3-Oxoadipate [periplasm] | several | - | - | -
4HBALDtex: 4-hydroxybenzaldehyde transport via diffusion (extracellular to periplasm) | 4-Hydroxybenzaldehyde [extracellular space] ⇌ 4-Hydroxybenzaldehyde [periplasm] | several | - | arfA [WP_020098911_1] | -
4HBZtex: 4-Hydroxybenzoate transport (extracellular) | 4-Hydroxybenzoate [extracellular space] ⇌ 4-Hydroxybenzoate [periplasm] | several | - | arfA [WP_020098911_1] | -
ASO4tex: Arsenate transporter (extracellular to periplasm) | Arsenate [extracellular space] ⇌ Arsenate [periplasm] | several | - | arfA [WP_020098911_1] | -
BTOHtex: Butanol transport via diffusion (extracellular to periplasm) | Butanol [extracellular space] ⇌ Butanol [periplasm] | several | - | arfA [WP_020098911_1] | -
BZALCtex: Benzyl alcohol transport via diffusion (extraorganism to periplasm) | Benzyl alcohol [periplasm] ⇌ Benzyl alcohol [extracellular space] | several | - | arfA [WP_020098911_1] | -
BZtex: Benzoate transport via diffusion (extracellular to periplasm) | Benzoate [extracellular space] ⇌ Benzoate [periplasm] | several | - | arfA [WP_020098911_1] | -
GUAtex: Guanine transport via diffusion (extracellular to periplasm) | Guanine [extracellular space] ⇌ Guanine [periplasm] | several | - | arfA [WP_020098911_1] | -
HPAtex: 4-hydroxyphenylacetate transport via diffusion (extracellular to periplasm) | 4-Hydroxyphenylacetate [extracellular space] ⇌ 4-Hydroxyphenylacetate [periplasm] | several | - | - | -
LCYSTtex: L-cysteate transport via ABC system  (extracellular to periplasm) | L-Cysteate [extracellular space] ⇌ L-Cysteate [periplasm] | several | - | arfA [WP_020098911_1] | -
OXFOtex: Oxalate:Formate antiporter (extracellular to periplasm) | Oxalate [extracellular space] ⇌ Oxalate [periplasm] | several | - | arfA [WP_020098911_1] | -
PHEMEtiex: Protoheme transport irreversible out via diffusion (periplasm to extracellular) | Protoheme [periplasm] → Protoheme [extracellular space] | several | - | - | -
TOLtex: Toluene  outer membrane porin transport | Toluene [extracellular space] ⇌ Toluene [periplasm] | several | - | arfA [WP_020098911_1] | -